# Protein modification > targeting peptide maturation > mitochondrion > IMP inner mitochondrial membrane signal peptidase heterodimer > component IMP2

Organism: Vaccinium macrocarpon
Source: MapMan bin assignment (PLAZA 5.0)

Genes assigned to this bin (1):
- vmacro20255

Identifier: 18.11.2.1.2
Parent bin: Protein modification > targeting peptide maturation > mitochondrion > IMP inner mitochondrial membrane signal peptidase heterodimer
